A KEGG organism pathway
Organism: Paracoccus methylovorus (Prokaryotes > Bacteria > Alphaproteobacteria > Paracoccus)
Genes are placed on KEGG's reference pathway by orthology. The organism may not use every step.

Reaction sequence 1
1) L-Aspartate => 4-Phospho-L-aspartate. ATP + L-Aspartate <=> ADP + 4-Phospho-L-aspartate (R00480, EC 2.7.2.4). Catalysed by aspartate kinase: JWJ88_07820.
2) 4-Phospho-L-aspartate => L-Aspartate 4-semialdehyde. L-Aspartate 4-semialdehyde + Orthophosphate + NADP+ <=> 4-Phospho-L-aspartate + NADPH + H+ (R02291, EC 1.2.1.11). Catalysed by aspartate-semialdehyde dehydrogenase: JWJ88_00180.
3) L-Aspartate 4-semialdehyde => (2S,4S)-4-Hydroxy-2,3,4,5-tetrahydrodipicolinate. L-Aspartate 4-semialdehyde + Pyruvate <=> (2S,4S)-4-Hydroxy-2,3,4,5-tetrahydrodipicolinate + H2O (R10147, EC 4.3.3.7). Catalysed by 4-hydroxy-tetrahydrodipicolinate synthase: JWJ88_20660, JWJ88_02565.
4) (2S,4S)-4-Hydroxy-2,3,4,5-tetrahydrodipicolinate => 2,3,4,5-Tetrahydrodipicolinate. 2,3,4,5-Tetrahydrodipicolinate + NAD+ + H2O <=> (2S,4S)-4-Hydroxy-2,3,4,5-tetrahydrodipicolinate + NADH + H+ (R04198, EC 1.17.1.8). Catalysed by 4-hydroxy-tetrahydrodipicolinate reductase: JWJ88_00065. Alternatively: 2,3,4,5-Tetrahydrodipicolinate + NADP+ + H2O <=> (2S,4S)-4-Hydroxy-2,3,4,5-tetrahydrodipicolinate + NADPH + H+ (R04199, EC 1.17.1.8). Catalysed by 4-hydroxy-tetrahydrodipicolinate reductase: JWJ88_00065.
5) 2,3,4,5-Tetrahydrodipicolinate => N-Succinyl-2-L-amino-6-oxoheptanedioate. Succinyl-CoA + 2,3,4,5-Tetrahydrodipicolinate + H2O <=> CoA + N-Succinyl-2-L-amino-6-oxoheptanedioate (R04365, EC 2.3.1.117). Catalysed by 2,3,4,5-tetrahydropyridine-2,6-dicarboxylate N-succinyltransferase: dapD (JWJ88_01390).
6) N-Succinyl-2-L-amino-6-oxoheptanedioate <=> N-Succinyl-LL-2,6-diaminoheptanedioate. N-Succinyl-LL-2,6-diaminoheptanedioate + 2-Oxoglutarate <=> N-Succinyl-2-L-amino-6-oxoheptanedioate + L-Glutamate (R04475, EC 2.6.1.17). Catalysed by acetylornithine/N-succinyldiaminopimelate aminotransferase: JWJ88_06820.
7) N-Succinyl-LL-2,6-diaminoheptanedioate => LL-2,6-Diaminoheptanedioate. N-Succinyl-LL-2,6-diaminoheptanedioate + H2O <=> Succinate + LL-2,6-Diaminoheptanedioate (R02734, EC 3.5.1.18). Catalysed by succinyl-diaminopimelate desuccinylase: dapE (JWJ88_13470), JWJ88_03240.
8) LL-2,6-Diaminoheptanedioate <=> meso-2,6-Diaminoheptanedioate (R02735, EC 5.1.1.7). Catalysed by diaminopimelate epimerase: JWJ88_10010.
9) meso-2,6-Diaminoheptanedioate => L-Lysine. meso-2,6-Diaminoheptanedioate <=> L-Lysine + CO2 (R00451, EC 4.1.1.20). Catalysed by diaminopimelate decarboxylase: JWJ88_05995, lysA (JWJ88_06715).

Further reactions
  2-Oxoadipate <=> L-2-Aminoadipate. L-2-Aminoadipate + 2-Oxoglutarate <=> 2-Oxoadipate + L-Glutamate (R01939, EC 2.6.1.39). Catalysed by 2-aminoadipate transaminase: JWJ88_16180.
  meso-2,6-Diaminoheptanedioate => UDP-N-acetylmuramoyl-L-alanyl-gamma-D-glutamyl-meso-2,6-diaminopimelate. ATP + UDP-N-acetylmuramoyl-L-alanyl-D-glutamate + meso-2,6-Diaminoheptanedioate <=> ADP + Orthophosphate + UDP-N-acetylmuramoyl-L-alanyl-gamma-D-glutamyl-meso-2,6-diaminopimelate (R02788, EC 6.3.2.13). Catalysed by UDP-N-acetylmuramoyl-L-alanyl-D-glutamate--2,6-diaminopimelate ligase: JWJ88_02115.
  UDP-N-acetylmuramoyl-L-alanyl-gamma-D-glutamyl-meso-2,6-diaminopimelate => UDP-N-acetylmuramoyl-L-alanyl-D-glutamyl-6-carboxy-L-lysyl-D-alanyl-D-alanine. ATP + UDP-N-acetylmuramoyl-L-alanyl-gamma-D-glutamyl-meso-2,6-diaminopimelate + D-Alanyl-D-alanine <=> ADP + Orthophosphate + UDP-N-acetylmuramoyl-L-alanyl-D-glutamyl-6-carboxy-L-lysyl-D-alanyl-D-alanine (R04617, EC 6.3.2.10). Catalysed by UDP-N-acetylmuramoyl-tripeptide--D-alanyl-D-alanine ligase: murF (JWJ88_02120).
  L-Homoserine <=> L-Aspartate 4-semialdehyde. L-Homoserine + NAD+ <=> L-Aspartate 4-semialdehyde + NADH + H+ (R01773, EC 1.1.1.3). Catalysed by homoserine dehydrogenase: JWJ88_16830.
  L-Homoserine <=> L-Aspartate 4-semialdehyde. L-Homoserine + NADP+ <=> L-Aspartate 4-semialdehyde + NADPH + H+ (R01775, EC 1.1.1.3). Catalysed by homoserine dehydrogenase: JWJ88_16830.

Name of this pathway: Lysine biosynthesis - Paracoccus methylovorus
KEGG pathway pmeh00300
Class: Metabolism > Amino acid metabolism

Modules complete in this genome
  Lysine biosynthesis, succinyl-DAP pathway, aspartate => lysine (M00016)
